Organism: Solanum melongena
Source: EggplantCyc enzyme list, placed on PMN pathways by enzyme name (computationally predicted pathway/genome database)

Reaction steps:
1. glycerol [out] => glycerol [in] (location: inner membrane (sensu Gram-negative Bacteria))
   no enzyme is linked to this step in the database
2. glycerol + ATP => H+ + sn-glycerol 3-phosphate + ADP (EC 2.7.1.30)
   enzyme: glycerol kinase, encoded by SME2.5_00351.1_G00007.1, SME2.5_07993.1_G00003.1
3. an electron-transfer quinone + sn-glycerol 3-phosphate [in] => an electron-transfer quinol + glycerone phosphate [in] (EC 1.1.5.3; location: inner membrane (sensu Gram-negative Bacteria))
   no enzyme is linked to this step in the database

Genes (2): SME2.5_00351.1_G00007.1, SME2.5_07993.1_G00003.1

This is the pathway glycerol degradation I

Identifier: PWY-4261
Pathway class: Glycerol Degradation
Linked pathways: glycerone phosphate -> gluconeogenesis I -> Glycolysis
Evidence in the reference record: experimental

Summary (from the reference record of this pathway):
In higher plants, the primary seed storage reserve is triacylglycerol. During seed germination, triacylglycerol is broken down to fatty acids and glycerol. Fatty acids are converted to sucrose via glyoxylate cycle to support seedling growth. Radio tracer experiments have also demonstrated that glycerol can be converted to sucrose as well. The contribution of carbon stored as glycerol is relatively small, being estimated of 5% of the total carbon. Two possible routes of glycerol catabolism have been proposed. In the first pathway, glycerol is phosphorylated to glycerol-3-phosphate by glycerol kinase, and then converted to dihydroxyacetone phosphate by glycerol-3-phosphate dehydrogenase. In the second pathway, glycerol is coverted to dihydroxyacetone by NAD-dependent glycerol dehydrogenase, and then phosphorylated to dihydroxyacetone phosphate by dihydroxyacetone kinase. The assertion of the first pathway, not the second pathway, in plants is supported by the following evidence: glycerol kinase and glycerol-3-phosphate dehydrogenase activities are detected in germinating seeds, whereas NAD-dependent glycerol dehydrogenase activity is not; the highest expression of the glycerol kinase and the FAD-dependent glycerol-3-phosphate dehydrogenase genes are detected during seed germination; the glycerol kinase mutant, gli1, of Arabidopsis is disrupted in glycerol catabolism and accumulates glycerol. It is worth noting that, in addition to the mitochondrial FAD-dependent glycerol-3-phosphate dehydrogenase, plants also have cytosolic and plastidial NAD-dependent glycerol-3-phosphate dehydrogenase that can convert glycerol-3-phosphate to dihydroxyacetone phosphate. But the NAD-dependent glycerol-3-phosphate dehydrogenase is unlikely to be involved in glycerol degradation since the equilibrium constant favors the synthesis of glycerol-3-phosphate. The product of glycerol degradation, dihydroxyacetone phosphate, can be converted to sugars via gluconeogenesis.
